Organism: Aquilegia oxysepala
Source: MapMan bin assignment (PLAZA 5.0)

PH-sensor protein (1):
Aqoxy6G00218

Xanthophyll cycle (2):
Aqoxy2G03898, Aqoxy5G01226

Regulatory protein (3):
Aqoxy5G00475, Aqoxy6G02478, Aqoxy6G02480

Regulatory protein (1):
Aqoxy7G02605

MapMan bin: Photosynthesis > photophosphorylation > photosystem II > photosynthetic acclimation > non-photochemical quenching (NPQ) > qE/qZ-type quenching
Identifier: 1.1.1.5.3.1
Parent bin: Photosynthesis > photophosphorylation > photosystem II > photosynthetic acclimation > non-photochemical quenching (NPQ)
Child terms with annotated genes: Photosynthesis > photophosphorylation > photosystem II > photosynthetic acclimation > non-photochemical quenching (NPQ) > qE/qZ-type quenching > pH-sensor protein (PsbS) (1); Photosynthesis > photophosphorylation > photosystem II > photosynthetic acclimation > non-photochemical quenching (NPQ) > qE/qZ-type quenching > xanthophyll cycle (2); Photosynthesis > photophosphorylation > photosystem II > photosynthetic acclimation > non-photochemical quenching (NPQ) > qE/qZ-type quenching > regulatory protein (FLAP1) (3); Photosynthesis > photophosphorylation > photosystem II > photosynthetic acclimation > non-photochemical quenching (NPQ) > qE/qZ-type quenching > regulatory protein (DLDG1) (1)
